Psychrobacter_glaciei_A18_bc62_testmultiplegenomes (TheMEMOLab/SalmonMicrobialGenomeAtlas_SMGA): Glycerophospholipid metabolism (part 1 of 2)
Organism: Psychrobacter glaciei
151 reactions and 24 genes.

reaction | equation | compartment | EC | gene rule | PMID
DAGK120: diacylglycerol kinase (n-C12:0) | 1,2-Diacyl-sn-glycerol (didodecanoyl, n-C12:0) + ATP -> ADP + proton + 1,2-didodecanoyl-sn-glycerol 3-phosphate | cytosol | - | Psychrobacter_glaciei_A18_bc62__testmultiplegenomes.RAST.CDS.1736 | -
DASYN120: CDP-diacylglycerol synthetase (n-C12:0) | CTP + proton + 1,2-didodecanoyl-sn-glycerol 3-phosphate -> CDP-1,2-didodecanoylglycerol + Diphosphate | cytosol | 2.7.7.41 | Psychrobacter_glaciei_A18_bc62__testmultiplegenomes.RAST.CDS.1898 or Psychrobacter_glaciei_A18_bc62__testmultiplegenomes.RAST.CDS.519 | -
PGSA120: Phosphatidylglycerol synthase (n-C12:0) | CDP-1,2-didodecanoylglycerol + Glycerol 3-phosphate -> CMP + proton + Phosphatidylglycerophosphate (didodecanoyl, n-C12:0) | cytosol | 2.7.8.5 | Psychrobacter_glaciei_A18_bc62__testmultiplegenomes.RAST.CDS.2441 | -
PGPP120: phosphatidylglycerol phosphate phosphatase (n-C14:0) | Water + Phosphatidylglycerophosphate (didodecanoyl, n-C12:0) -> Phosphatidylglycerol (didodecanoyl, n-C12:0) + hydrogenphosphate | cytosol | 3.1.3.27 | Psychrobacter_glaciei_A18_bc62__testmultiplegenomes.RAST.CDS.2851 | -
PSSA120: Phosphatidylserine syntase (n-C12:0) | CDP-1,2-didodecanoylglycerol + L-serine -> CMP + proton + phosphatidylserine (didodecanoyl, n-C12:0) | cytosol | 2.7.8.8 | Psychrobacter_glaciei_A18_bc62__testmultiplegenomes.RAST.CDS.1963 | -
PSD120: Phosphatidylserine decarboxylase (n-C12:0) | proton + phosphatidylserine (didodecanoyl, n-C12:0) -> Carbon dioxide + phosphatidylethanolamine (didodecanoyl, n-C12:0) | cytosol | 4.1.1.65 | Psychrobacter_glaciei_A18_bc62__testmultiplegenomes.RAST.CDS.46 | -
DAGK140: diacylglycerol kinase (n-C14:0) | 1,2-Diacyl-sn-glycerol (ditetradecanoyl, n-C14:0) + ATP -> ADP + proton + 1,2-ditetradecanoyl-sn-glycerol 3-phosphate | cytosol | - | Psychrobacter_glaciei_A18_bc62__testmultiplegenomes.RAST.CDS.1736 | -
DASYN140: CDP-diacylglycerol synthetase (n-C14:0) | CTP + proton + 1,2-ditetradecanoyl-sn-glycerol 3-phosphate -> CDP-1,2-ditetradecanoylglycerol + Diphosphate | cytosol | 2.7.7.41 | Psychrobacter_glaciei_A18_bc62__testmultiplegenomes.RAST.CDS.1898 or Psychrobacter_glaciei_A18_bc62__testmultiplegenomes.RAST.CDS.519 | -
PGSA140: Phosphatidylglycerol synthase (n-C14:0) | CDP-1,2-ditetradecanoylglycerol + Glycerol 3-phosphate -> CMP + proton + Phosphatidylglycerophosphate (ditetradecanoyl, n-C14:0) | cytosol | - | Psychrobacter_glaciei_A18_bc62__testmultiplegenomes.RAST.CDS.2441 | -
PGPP140: phosphatidylglycerol phosphate phosphatase (n-C14:0) | Water + Phosphatidylglycerophosphate (ditetradecanoyl, n-C14:0) -> Phosphatidylglycerol (ditetradecanoyl, n-C14:0) + hydrogenphosphate | cytosol | - | Psychrobacter_glaciei_A18_bc62__testmultiplegenomes.RAST.CDS.2851 | -
PSSA140: Phosphatidylserine syntase (n-C14:0) | CDP-1,2-ditetradecanoylglycerol + L-serine -> CMP + proton + phosphatidylserine (ditetradecanoyl, n-C14:0) | cytosol | - | Psychrobacter_glaciei_A18_bc62__testmultiplegenomes.RAST.CDS.1963 | -
PSD140: Phosphatidylserine decarboxylase (n-C14:0) | proton + phosphatidylserine (ditetradecanoyl, n-C14:0) -> Carbon dioxide + phosphatidylethanolamine (ditetradecanoyl, n-C14:0) | cytosol | - | Psychrobacter_glaciei_A18_bc62__testmultiplegenomes.RAST.CDS.46 | -
DAGK141: diacylglycerol kinase (n-C14:1) | 1,2-Diacyl-sn-glycerol (ditetradec-7-enoyl, n-C14:1) + ATP -> ADP + proton + 1,2-ditetradec-7-enoyl-sn-glycerol 3-phosphate | cytosol | - | Psychrobacter_glaciei_A18_bc62__testmultiplegenomes.RAST.CDS.1736 | -
DASYN141: CDP-diacylglycerol synthetase (n-C14:1) | CTP + proton + 1,2-ditetradec-7-enoyl-sn-glycerol 3-phosphate -> CDP-1,2-ditetradec-7-enoylglycerol + Diphosphate | cytosol | 2.7.7.41 | Psychrobacter_glaciei_A18_bc62__testmultiplegenomes.RAST.CDS.519 or Psychrobacter_glaciei_A18_bc62__testmultiplegenomes.RAST.CDS.1898 | -
PGSA141: Phosphatidylglycerol synthase (n-C14:1) | CDP-1,2-ditetradec-7-enoylglycerol + Glycerol 3-phosphate -> CMP + proton + Phosphatidylglycerophosphate (ditetradec-7-enoyl, n-C14:1) | cytosol | - | Psychrobacter_glaciei_A18_bc62__testmultiplegenomes.RAST.CDS.2441 | -
PGPP141: phosphatidylglycerol phosphate phosphatase (n-C14:1) | Water + Phosphatidylglycerophosphate (ditetradec-7-enoyl, n-C14:1) -> Phosphatidylglycerol (ditetradec-7-enoyl, n-C14:1) + hydrogenphosphate | cytosol | - | Psychrobacter_glaciei_A18_bc62__testmultiplegenomes.RAST.CDS.2851 | -
PSSA141: Phosphatidylserine syntase (n-C14:1) | CDP-1,2-ditetradec-7-enoylglycerol + L-serine -> CMP + proton + phosphatidylserine (ditetradec-7-enoyl, n-C14:1) | cytosol | - | Psychrobacter_glaciei_A18_bc62__testmultiplegenomes.RAST.CDS.1963 | -
PSD141: Phosphatidylserine decarboxylase (n-C14:1) | proton + phosphatidylserine (ditetradec-7-enoyl, n-C14:1) -> Carbon dioxide + phosphatidylethanolamine (ditetradec-7-enoyl, n-C14:1) | cytosol | - | Psychrobacter_glaciei_A18_bc62__testmultiplegenomes.RAST.CDS.46 | -
DAGK160: diacylglycerol kinase (n-C16:0) | 1,2-Diacyl-sn-glycerol (dihexadecanoyl, n-C16:0) + ATP -> ADP + proton + 1,2-dihexadecanoyl-sn-glycerol 3-phosphate | cytosol | 2.7.1.107 | Psychrobacter_glaciei_A18_bc62__testmultiplegenomes.RAST.CDS.1736 | -
DASYN160: CDP-diacylglycerol synthetase (n-C16:0) | CTP + proton + 1,2-dihexadecanoyl-sn-glycerol 3-phosphate -> CDP-1,2-dihexadecanoylglycerol + Diphosphate | cytosol | 2.7.7.41 | Psychrobacter_glaciei_A18_bc62__testmultiplegenomes.RAST.CDS.519 or Psychrobacter_glaciei_A18_bc62__testmultiplegenomes.RAST.CDS.1898 | -
PGSA160: Phosphatidylglycerol synthase (n-C16:0) | CDP-1,2-dihexadecanoylglycerol + Glycerol 3-phosphate -> CMP + proton + Phosphatidylglycerophosphate (dihexadecanoyl, n-C16:0) | cytosol | 2.7.8.5 | Psychrobacter_glaciei_A18_bc62__testmultiplegenomes.RAST.CDS.2441 | -
PGPP160: phosphatidylglycerol phosphate phosphatase (n-C16:0) | Water + Phosphatidylglycerophosphate (dihexadecanoyl, n-C16:0) -> Phosphatidylglycerol (dihexadecanoyl, n-C16:0) + hydrogenphosphate | cytosol | 3.1.3.27 | Psychrobacter_glaciei_A18_bc62__testmultiplegenomes.RAST.CDS.2851 | -
PSSA160: Phosphatidylserine syntase (n-C16:0) | CDP-1,2-dihexadecanoylglycerol + L-serine -> CMP + proton + phosphatidylserine (dihexadecanoyl, n-C16:0) | cytosol | 2.7.8.8 | Psychrobacter_glaciei_A18_bc62__testmultiplegenomes.RAST.CDS.1963 | -
PSD160: Phosphatidylserine decarboxylase (n-C16:0) | proton + phosphatidylserine (dihexadecanoyl, n-C16:0) -> Carbon dioxide + phosphatidylethanolamine (dihexadecanoyl, n-C16:0) | cytosol | 4.1.1.65 | Psychrobacter_glaciei_A18_bc62__testmultiplegenomes.RAST.CDS.46 | -
DAGK161: diacylglycerol kinase (n-C16:1) | 1,2-Diacyl-sn-glycerol (dihexadec-9-enoyl, n-C16:1) + ATP -> ADP + proton + 1,2-dihexadec-9-enoyl-sn-glycerol 3-phosphate | cytosol | - | Psychrobacter_glaciei_A18_bc62__testmultiplegenomes.RAST.CDS.1736 | -
DASYN161: CDP-diacylglycerol synthetase (n-C16:1) | CTP + proton + 1,2-dihexadec-9-enoyl-sn-glycerol 3-phosphate -> CDP-1,2-dihexadec-9-enoylglycerol + Diphosphate | cytosol | 2.7.7.41 | Psychrobacter_glaciei_A18_bc62__testmultiplegenomes.RAST.CDS.1898 or Psychrobacter_glaciei_A18_bc62__testmultiplegenomes.RAST.CDS.519 | -
PGSA161: Phosphatidylglycerol synthase (n-C16:1) | CDP-1,2-dihexadec-9-enoylglycerol + Glycerol 3-phosphate -> CMP + proton + Phosphatidylglycerophosphate (dihexadec-9-enoyl, n-C16:1) | cytosol | 2.7.8.5 | Psychrobacter_glaciei_A18_bc62__testmultiplegenomes.RAST.CDS.2441 | -
PGPP161: phosphatidylglycerol phosphate phosphatase (n-C16:1) | Water + Phosphatidylglycerophosphate (dihexadec-9-enoyl, n-C16:1) -> Phosphatidylglycerol (dihexadec-9-enoyl, n-C16:1) + hydrogenphosphate | cytosol | 3.1.3.27 | Psychrobacter_glaciei_A18_bc62__testmultiplegenomes.RAST.CDS.2851 | -
PSSA161: Phosphatidylserine syntase (n-C16:1) | CDP-1,2-dihexadec-9-enoylglycerol + L-serine -> CMP + proton + phosphatidylserine (dihexadec-9-enoyl, n-C16:1) | cytosol | 2.7.8.8 | Psychrobacter_glaciei_A18_bc62__testmultiplegenomes.RAST.CDS.1963 | -
PSD161: Phosphatidylserine decarboxylase (n-C16:1) | proton + phosphatidylserine (dihexadec-9-enoyl, n-C16:1) -> Carbon dioxide + phosphatidylethanolamine (dihexadec-9enoyl, n-C16:1) | cytosol | 4.1.1.65 | Psychrobacter_glaciei_A18_bc62__testmultiplegenomes.RAST.CDS.46 | -
DAGK180: diacylglycerol kinase (n-C18:0) | 1,2-Diacyl-sn-glycerol (dioctadecanoyl, n-C18:0) + ATP -> ADP + proton + 1,2-dioctadecanoyl-sn-glycerol 3-phosphate | cytosol | - | Psychrobacter_glaciei_A18_bc62__testmultiplegenomes.RAST.CDS.1736 | -
DASYN180: CDP-diacylglycerol synthetase (n-C18:0) | CTP + proton + 1,2-dioctadecanoyl-sn-glycerol 3-phosphate -> CDP-1,2-dioctadecanoylglycerol + Diphosphate | cytosol | 2.7.7.41 | Psychrobacter_glaciei_A18_bc62__testmultiplegenomes.RAST.CDS.519 or Psychrobacter_glaciei_A18_bc62__testmultiplegenomes.RAST.CDS.1898 | -
PGSA180: Phosphatidylglycerol synthase (n-C18:0) | CDP-1,2-dioctadecanoylglycerol + Glycerol 3-phosphate -> CMP + proton + Phosphatidylglycerophosphate (dioctadecanoyl, n-C18:0) | cytosol | 2.7.8.5 | Psychrobacter_glaciei_A18_bc62__testmultiplegenomes.RAST.CDS.2441 | -
PGPP180: phosphatidylglycerol phosphate phosphatase (n-C18:0) | Water + Phosphatidylglycerophosphate (dioctadecanoyl, n-C18:0) -> Phosphatidylglycerol (dioctadecanoyl, n-C18:0) + hydrogenphosphate | cytosol | 3.1.3.27 | Psychrobacter_glaciei_A18_bc62__testmultiplegenomes.RAST.CDS.2851 | -
CLPNS180: stearoyl-cardiolipin synthase | 2 Phosphatidylglycerol (dioctadecanoyl, n-C18:0) <-> cardiolipin (tetraoctadecanoyl, n-C18:0) + Glycerol | cytosol | - | - | -
GLYK: Glycerol Kinase | ATP + Glycerol -> ADP + Glycerol 3-phosphate + proton | cytosol | 2.7.1.30 | Psychrobacter_glaciei_A18_bc62__testmultiplegenomes.RAST.CDS.2718 or Psychrobacter_glaciei_A18_bc62__testmultiplegenomes.RAST.CDS.868 or Psychrobacter_glaciei_A18_bc62__testmultiplegenomes.RAST.CDS.869 | -
G3PAT120: glycerol-3-phosphate acyltransferase (C12:0) | Dodecanoyl-ACP (n-C12:0ACP) + Glycerol 3-phosphate -> 1-acyl-sn-glycerol 3-phosphate(2-) + acyl carrier protein | cytosol | 2.3.1.15 | Psychrobacter_glaciei_A18_bc62__testmultiplegenomes.RAST.CDS.2534 or Psychrobacter_glaciei_A18_bc62__testmultiplegenomes.RAST.CDS.2006 | -
LPLIPAL1A120: Lysophospholipase L1 (2-acylglycerophosphotidate, n-C12:0) | 1-acyl-sn-glycerol 3-phosphate(2-) + Water -> laurate + Glycerol 3-phosphate + proton | cytosol | - | Psychrobacter_glaciei_A18_bc62__testmultiplegenomes.RAST.CDS.1682 or Psychrobacter_glaciei_A18_bc62__testmultiplegenomes.RAST.CDS.503 | -
G3PAT140: glycerol-3-phosphate acyltransferase (C14:0) | Glycerol 3-phosphate + Myristoyl-ACP (n-C14:0ACP) -> 1-tetradecanoyl-sn-glycerol 3-phosphate + acyl carrier protein | cytosol | 2.3.1.15 | Psychrobacter_glaciei_A18_bc62__testmultiplegenomes.RAST.CDS.2534 | -
AGPAT140: 1-tetradecanoyl-sn-glycerol 3-phosphate O-acyltransferase (n-C14:0) | 1-tetradecanoyl-sn-glycerol 3-phosphate + Myristoyl-ACP (n-C14:0ACP) -> acyl carrier protein + 1,2-ditetradecanoyl-sn-glycerol 3-phosphate | cytosol | 2.3.1.51 | Psychrobacter_glaciei_A18_bc62__testmultiplegenomes.RAST.CDS.2202 | -
PMTCOATA: hexadecanoyl-ACP[acyl-carrier-protein] transferase | Coenzyme A + Palmitoyl-ACP (n-C16:0ACP) <-> acyl carrier protein + Palmitoyl-CoA (n-C16:0CoA) | cytosol | - | Psychrobacter_glaciei_A18_bc62__testmultiplegenomes.RAST.CDS.2008 | -
STCOATA: stearyl-ACP[acyl-carrier-protein] transferase | Coenzyme A + Octadecanoyl-ACP (n-C18:0ACP) <-> acyl carrier protein + Stearoyl-CoA (n-C18:0CoA) | cytosol | - | Psychrobacter_glaciei_A18_bc62__testmultiplegenomes.RAST.CDS.2008 | -
TDCOATA: tetradecanoyl-ACP[acyl-carrier-protein] transferase | Coenzyme A + Myristoyl-ACP (n-C14:0ACP) <-> acyl carrier protein + Tetradecanoyl-CoA (n-C14:0CoA) | cytosol | - | Psychrobacter_glaciei_A18_bc62__testmultiplegenomes.RAST.CDS.2008 | -
LPLIPAL1A140: Lysophospholipase L1 (2-acylglycerophosphotidate, n-C14:0) | 1-tetradecanoyl-sn-glycerol 3-phosphate + Water -> Glycerol 3-phosphate + proton + tetradecanoate (n-C14:0) | cytosol | - | Psychrobacter_glaciei_A18_bc62__testmultiplegenomes.RAST.CDS.503 or Psychrobacter_glaciei_A18_bc62__testmultiplegenomes.RAST.CDS.1682 | -
G3PAT141: glycerol-3-phosphate acyltransferase (C14:1) | Glycerol 3-phosphate + cis-tetradec-7-enoyl-[acyl-carrier protein] (n-C14:1) -> 1-tetradec-7-enoyl-sn-glycerol 3-phosphate + acyl carrier protein | cytosol | 2.3.1.15 | Psychrobacter_glaciei_A18_bc62__testmultiplegenomes.RAST.CDS.2534 or Psychrobacter_glaciei_A18_bc62__testmultiplegenomes.RAST.CDS.2006 | -
LPLIPAL1A141: Lysophospholipase L1 (2-acylglycerophosphotidate, n-C14:1) | 1-tetradec-7-enoyl-sn-glycerol 3-phosphate + Water -> Glycerol 3-phosphate + proton + tetradecenoate (n-C14:1) | cytosol | - | Psychrobacter_glaciei_A18_bc62__testmultiplegenomes.RAST.CDS.503 or Psychrobacter_glaciei_A18_bc62__testmultiplegenomes.RAST.CDS.1682 | -
G3PAT160: glycerol-3-phosphate acyltransferase (C16:0) | Glycerol 3-phosphate + Palmitoyl-ACP (n-C16:0ACP) -> 1-hexadecanoyl-sn-glycerol 3-phosphate + acyl carrier protein | cytosol | 2.3.1.15 | Psychrobacter_glaciei_A18_bc62__testmultiplegenomes.RAST.CDS.2534 or Psychrobacter_glaciei_A18_bc62__testmultiplegenomes.RAST.CDS.2006 | -
LPLIPAL1A160: Lysophospholipase L1 (2-acylglycerophosphotidate, n-C16:0) | 1-hexadecanoyl-sn-glycerol 3-phosphate + Water -> Glycerol 3-phosphate + proton + Hexadecanoate (n-C16:0) | cytosol | - | Psychrobacter_glaciei_A18_bc62__testmultiplegenomes.RAST.CDS.1682 or Psychrobacter_glaciei_A18_bc62__testmultiplegenomes.RAST.CDS.503 | -
G3PAT161: glycerol-3-phosphate acyltransferase (C16:1) | Glycerol 3-phosphate + cis-hexadec-9-enoyl-[acyl-carrier protein] (n-C16:1) -> 1-hexadec-9-enoyl-sn-glycerol 3-phosphate + acyl carrier protein | cytosol | 2.3.1.15 | Psychrobacter_glaciei_A18_bc62__testmultiplegenomes.RAST.CDS.2534 | -
LPLIPAL1A161: Lysophospholipase L1 (2-acylglycerophosphotidate, n-C16:1) | 1-hexadec-9-enoyl-sn-glycerol 3-phosphate + Water -> Glycerol 3-phosphate + proton + Hexadecenoate (n-C16:1) | cytosol | - | Psychrobacter_glaciei_A18_bc62__testmultiplegenomes.RAST.CDS.1682 or Psychrobacter_glaciei_A18_bc62__testmultiplegenomes.RAST.CDS.503 | -
G3PAT180: glycerol-3-phosphate acyltransferase (C18:0) | Glycerol 3-phosphate + Octadecanoyl-ACP (n-C18:0ACP) -> 1-octadecanoyl-sn-glycerol 3-phosphate + acyl carrier protein | cytosol | 2.3.1.15 | Psychrobacter_glaciei_A18_bc62__testmultiplegenomes.RAST.CDS.2534 | -
LPLIPAL1A180: Lysophospholipase L1 (2-acylglycerophosphotidate, n-C18:0) | 1-octadecanoyl-sn-glycerol 3-phosphate + Water -> Glycerol 3-phosphate + proton + octadecanoate (n-C18:0) | cytosol | - | Psychrobacter_glaciei_A18_bc62__testmultiplegenomes.RAST.CDS.1682 or Psychrobacter_glaciei_A18_bc62__testmultiplegenomes.RAST.CDS.503 | -
G3PAT181: glycerol-3-phosphate acyltransferase (C18:1) | Glycerol 3-phosphate + cis-octadec-11-enoyl-[acyl-carrier protein] (n-C18:1) -> 1-octadec-11-enoyl-sn-glycerol 3-phosphate + acyl carrier protein | cytosol | 2.3.1.15 | Psychrobacter_glaciei_A18_bc62__testmultiplegenomes.RAST.CDS.2534 | -
AGPAT181: 1-octadec-7-enoyl-sn-glycerol 3-phosphate O-acyltransferase (n-C18:1) | 1-octadec-11-enoyl-sn-glycerol 3-phosphate + cis-octadec-11-enoyl-[acyl-carrier protein] (n-C18:1) -> acyl carrier protein + 1,2-dioctadec-11-enoyl-sn-glycerol 3-phosphate | cytosol | 2.3.1.51 | Psychrobacter_glaciei_A18_bc62__testmultiplegenomes.RAST.CDS.2202 | -
DASYN181: CDP-diacylglycerol synthetase (n-C18:1) | CTP + proton + 1,2-dioctadec-11-enoyl-sn-glycerol 3-phosphate -> CDP-1,2-dioctadec-11-enoylglycerol + Diphosphate | cytosol | 2.7.7.41 | Psychrobacter_glaciei_A18_bc62__testmultiplegenomes.RAST.CDS.519 or Psychrobacter_glaciei_A18_bc62__testmultiplegenomes.RAST.CDS.1898 | -
PGSA181: Phosphatidylglycerol synthase (n-C18:1) | CDP-1,2-dioctadec-11-enoylglycerol + Glycerol 3-phosphate -> CMP + proton + Phosphatidylglycerophosphate (dioctadec-11-enoyl, n-C18:1) | cytosol | 2.7.8.5 | Psychrobacter_glaciei_A18_bc62__testmultiplegenomes.RAST.CDS.2441 | -
PGPP181: phosphatidylglycerol phosphate phosphatase (n-C18:1) | Water + Phosphatidylglycerophosphate (dioctadec-11-enoyl, n-C18:1) -> Phosphatidylglycerol (dioctadec-11-enoyl, n-C18:1) + hydrogenphosphate | cytosol | 3.1.3.27 | Psychrobacter_glaciei_A18_bc62__testmultiplegenomes.RAST.CDS.2851 | -
PSSA181: Phosphatidylserine syntase (n-C18:1) | CDP-1,2-dioctadec-11-enoylglycerol + L-serine -> CMP + proton + phosphatidylserine (dioctadec-11-enoyl, n-C18:1) | cytosol | 2.7.8.8 | Psychrobacter_glaciei_A18_bc62__testmultiplegenomes.RAST.CDS.1963 | -
PSD181: Phosphatidylserine decarboxylase (n-C18:1) | proton + phosphatidylserine (dioctadec-11-enoyl, n-C18:1) -> Carbon dioxide + phosphatidylethanolamine (dioctadec-11-enoyl, n-C18:1) | cytosol | 4.1.1.65 | Psychrobacter_glaciei_A18_bc62__testmultiplegenomes.RAST.CDS.46 | -
LPLIPAL1A181: Lysophospholipase L1 (2-acylglycerophosphotidate, n-C18:1) | 1-octadec-11-enoyl-sn-glycerol 3-phosphate + Water -> Glycerol 3-phosphate + proton + octadecenoate (n-C18:1) | cytosol | - | Psychrobacter_glaciei_A18_bc62__testmultiplegenomes.RAST.CDS.1682 or Psychrobacter_glaciei_A18_bc62__testmultiplegenomes.RAST.CDS.503 | -
G3PATAI15: anteisopentadecanoyl-glycerol-3-phosphate O-acyltransferase | fa4coa,Anteiso-C15:0 CoA Anteisopentadecanoyl-CoA + Glycerol 3-phosphate + proton -> 1-anteisopentadecanoyl-sn-glycerol 3-phosphate (12-methyl-tetradecanoyl, anteiso-C15) + Coenzyme A | cytosol | - | Psychrobacter_glaciei_A18_bc62__testmultiplegenomes.RAST.CDS.2534 | -
G3PATAI17: anteisoheptadecanoyl-glycerol-3-phosphate O-acyltransferase | fa12coa,Anteiso-C17:0 CoA Anteisoheptadecanoyl-CoA + Glycerol 3-phosphate -> 1-anteisoheptadecanoyl-sn-glycerol 3-phosphate (14-methyl-hexadecanoyl, anteiso-C17) + Coenzyme A | cytosol | - | Psychrobacter_glaciei_A18_bc62__testmultiplegenomes.RAST.CDS.2534 | -
G3PATI14: isotetradecanoyl-glycerol-3-phosphate O-acyltransferase | Glycerol 3-phosphate + proton + fa1coa,Iso-C14:0 CoA Isotetradecanoyl-CoA -> 1-isotetradecanoyl-sn-glycerol 3-phosphate (12-methyl-tridecanoyl, iso-C14) + Coenzyme A | cytosol | - | Psychrobacter_glaciei_A18_bc62__testmultiplegenomes.RAST.CDS.2534 | -
G3PATI15: isopentadecanoyl-glycerol-3-phosphate O-acyltransferase | Glycerol 3-phosphate + proton + fa3coa,Iso-C15:0 CoA Isopentadecanoyl-CoA -> 1-isopentadecanoyl-sn-glycerol 3-phosphate (13-methyl-tetradecanoyl, iso-C15) + Coenzyme A | cytosol | - | Psychrobacter_glaciei_A18_bc62__testmultiplegenomes.RAST.CDS.2534 | -
G3PATI16: isohexadecanoyl-glycerol-3-phosphate O-acyltransferase | Glycerol 3-phosphate + proton + fa6coa,Iso-C16:0 CoA Isohexadecanoyl-CoA -> 1-isohexadecanoyl-sn-glycerol 3-phosphate (14-methyl-pentadecanoyl, iso-C16) + Coenzyme A | cytosol | - | Psychrobacter_glaciei_A18_bc62__testmultiplegenomes.RAST.CDS.2534 | -
G3PATI17: isoheptadecanoyl-glycerol-3-phosphate O-acyltransferase | Glycerol 3-phosphate + fa11coa, Iso-C17:0 CoA Isoheptadecanoyl-CoA -> 1-isoheptadecanoyl-sn-glycerol 3-phosphate (15-methyl-hexadecanoyl, iso-C17) + Coenzyme A | cytosol | - | Psychrobacter_glaciei_A18_bc62__testmultiplegenomes.RAST.CDS.2534 | -
G3PD1: Glycerol-3-Phosphate Dehydrogenase (NAD) | Glycerol 3-phosphate + Nicotinamide adenine dinucleotide <-> Dihydroxyacetone phosphate + proton + Nicotinamide adenine dinucleotide - reduced | cytosol | 1.1.1.8, 1.1.1.94 | Psychrobacter_glaciei_A18_bc62__testmultiplegenomes.RAST.CDS.938 | -
ALKP: Alkaline Phosphatase | Dihydroxyacetone phosphate + Water -> glycerone + hydrogenphosphate | cytosol | 3.1.3, 3.1.3.1, 3.1.3.2 | Psychrobacter_glaciei_A18_bc62__testmultiplegenomes.RAST.CDS.1422 or Psychrobacter_glaciei_A18_bc62__testmultiplegenomes.RAST.CDS.2772 | -
G3PD2: glycerol-3-phosphate dehydrogenase (NADP) | Glycerol 3-phosphate + Nicotinamide adenine dinucleotide phosphate -> Dihydroxyacetone phosphate + proton + Nicotinamide adenine dinucleotide phosphate - reduced | cytosol | 1.1.1.94 | Psychrobacter_glaciei_A18_bc62__testmultiplegenomes.RAST.CDS.938 | -
G3PD5: glycerol-3-phosphate dehydrogenase (ubiquinone-8) | Glycerol 3-phosphate + Ubiquinone-8 -> Dihydroxyacetone phosphate + Ubiquinol-8 | cytosol | - | Psychrobacter_glaciei_A18_bc62__testmultiplegenomes.RAST.CDS.2717 | -
G3PD6: glycerol-3-phosphate dehydrogenase (menaquinone-8) | Glycerol 3-phosphate + Menaquinone 8 -> Dihydroxyacetone phosphate + Menaquinol 8 | cytosol | - | Psychrobacter_glaciei_A18_bc62__testmultiplegenomes.RAST.CDS.2717 | -
G3PD7: glycerol-3-phosphate dehydrogenase (demethylmenaquinone-8) | 2-Demethylmenaquinone 8 + Glycerol 3-phosphate -> 2-Demethylmenaquinol 8 + Dihydroxyacetone phosphate | cytosol | 1.1.99.5 | Psychrobacter_glaciei_A18_bc62__testmultiplegenomes.RAST.CDS.2717 | -
G3PD8i: glycerol 3 phosphate dehydrogenase FAD irreversible | Flavin adenine dinucleotide oxidized + Glycerol 3-phosphate -> Dihydroxyacetone phosphate + Flavin adenine dinucleotide reduced | cytosol | - | Psychrobacter_glaciei_A18_bc62__testmultiplegenomes.RAST.CDS.2717 | -
PGSAAI15: anteisopentadecanoyl-CDPdiacylglycerolsn-glycerol-3-phosphate 3-phosphatidyltransferase | CDP-1,2-dianteisopentadecanoylglycerol (12-methyl-tetradecanoyl, anteiso-C15) + Glycerol 3-phosphate -> CMP + proton + Phosphatidylglycerophosphate (12-methyl-tetradecanoyl, anteiso-C15) | cytosol | - | Psychrobacter_glaciei_A18_bc62__testmultiplegenomes.RAST.CDS.2441 | -
PGPPAI15: anteisopentadecanoyl-Phosphatidylglycerophosphate phosphohydrolase | Water + Phosphatidylglycerophosphate (12-methyl-tetradecanoyl, anteiso-C15) -> Phosphatidylglycerol (12-methyl-tetradecanoyl, anteiso-C15) + hydrogenphosphate | cytosol | - | Psychrobacter_glaciei_A18_bc62__testmultiplegenomes.RAST.CDS.2851 | -
PGSAAI17: anteisoheptadecanoyl-CDPdiacylglycerolsn-glycerol-3-phosphate 3-phosphatidyltransferase | CDP-1,2-dianteisoheptadecanoylglycerol (14-methyl-hexadecanoyl, anteiso-C17) + Glycerol 3-phosphate -> CMP + proton + Phosphatidylglycerophosphate (14-methyl-hexadecanoyl, anteiso-C17) | cytosol | - | Psychrobacter_glaciei_A18_bc62__testmultiplegenomes.RAST.CDS.2441 | -
PGPPAI17: anteisoheptadecanoyl-Phosphatidylglycerophosphate phosphohydrolase | Water + Phosphatidylglycerophosphate (14-methyl-hexadecanoyl, anteiso-C17) -> Phosphatidylglycerol (14-methyl-hexadecanoyl, anteiso-C17) + hydrogenphosphate | cytosol | - | Psychrobacter_glaciei_A18_bc62__testmultiplegenomes.RAST.CDS.2851 | -
PGSAI14: isotetradecanoyl-CDPdiacylglycerolsn-glycerol-3-phosphate 3-phosphatidyltransferase | CDP-1,2-diisotetradecanoylglycerol (12-methyl-tridecanoyl, iso-C14) + Glycerol 3-phosphate -> CMP + proton + Phosphatidylglycerophosphate (12-methyltridecanoyl, iso-C14) | cytosol | - | Psychrobacter_glaciei_A18_bc62__testmultiplegenomes.RAST.CDS.2441 | -
PGPPI14: isotetradecanoyl-Phosphatidylglycerophosphate phosphohydrolase | Water + Phosphatidylglycerophosphate (12-methyltridecanoyl, iso-C14) -> Phosphatidylglycerol (12-methyltridecanoyl, iso-C14) + hydrogenphosphate | cytosol | - | Psychrobacter_glaciei_A18_bc62__testmultiplegenomes.RAST.CDS.2851 | -
PGSAI15: isopentadecanoyl-CDPdiacylglycerolsn-glycerol-3-phosphate 3-phosphatidyltransferase | CDP-1,2-diisopentadecanoylglycerol (13-methyl-tetradecanoyl, iso-C15) + Glycerol 3-phosphate -> CMP + proton + Phosphatidylglycerophosphate (13-methyltetradecanoyl, iso-C15) | cytosol | - | Psychrobacter_glaciei_A18_bc62__testmultiplegenomes.RAST.CDS.2441 | -
PGPPI15: isopentadecanoyl-Phosphatidylglycerophosphate phosphohydrolase | Water + Phosphatidylglycerophosphate (13-methyltetradecanoyl, iso-C15) -> Phosphatidylglycerol (13-methyltetradecanoyl, iso-C15) + hydrogenphosphate | cytosol | - | Psychrobacter_glaciei_A18_bc62__testmultiplegenomes.RAST.CDS.2851 | -